A KEGG organism pathway
Organism: Entomobacter blattae (Prokaryotes > Bacteria > Alphaproteobacteria > Entomobacter)
The steps and any description are KEGG's general ones. This genome's genes are matched to them by orthology.

Genes:
* ddl (JGUZn3_01680): D-alanine--D-alanine ligase [K01921; EC 6.3.2.4]
* alr (JGUZn3_06020): Alanine racemase, biosynthetic [K01775; EC 5.1.1.1]
* murF (JGUZn3_01610): UDP-N-acetylmuramoyl-tripeptide--D-alanyl-D-alanine ligase [K01929; EC 6.3.2.10]
* mraY (JGUZn3_01620): Phospho-N-acetylmuramoyl-pentapeptide-transferase [K01000; EC 2.7.8.13]
* murG (JGUZn3_01650): UDP-N-acetylglucosamine transferase [K02563; EC 2.4.1.227]

The pathway described above: Vancomycin resistance - Entomobacter blattae
KEGG pathway ebla01502
Class: Human Diseases > Drug resistance: antimicrobial
